Organism: Cryobacterium lyxosi. Proteins placed by automatic annotation (unreviewed entries).

Sub-pathway: UMP from uracil
Step 1 of 1: uracil phosphoribosyltransferase (EC 2.4.2.9). Genes: upp (E3T27_07565, A0A4R8ZG90)
  UMP + diphosphate = 5-phospho-alpha-D-ribose 1-diphosphate + uracil [RHEA:13017]

Pathway: UMP biosynthesis via salvage pathway (pyrimidine metabolism) in Cryobacterium lyxosi.
